Pyridoxine 5'-phosphate biosynthesis in Salinarimonas soli

Class: Cofactor biosynthesis. Proteins placed by automatic annotation (unreviewed entries).

Sub-pathway: pyridoxine 5'-phosphate from D-erythrose 4-phosphate
Step 4 of 5: 4-hydroxythreonine-4-phosphate dehydrogenase (EC 1.1.1.262). Genes: pdxA (F0L46_24085, A0A5B2V7J0)
  4-(phosphooxy)-L-threonine + NAD(+) = 3-amino-2-oxopropyl phosphate + CO2 + NADH [RHEA:32275]
Step 5 of 5: pyridoxine 5'-phosphate synthase (EC 2.6.99.2). Genes: pdxJ (F0L46_19900, A0A5B2V8B1)
  3-amino-2-oxopropyl phosphate + 1-deoxy-D-xylulose 5-phosphate = pyridoxine 5'-phosphate + phosphate + 2 H2O + H(+) [RHEA:15265]
